Hypericibacter-adhaerens (paromita98/RECONSTRUCTION-OF-GENOME-SCALE-METABOLIC-MODEL): purine ribonucleosides degradation
Organism: Hypericibacter adhaerens
16 reactions.

1. Adenosine aminohydrolase (rxn01137_c0), EC 3.5.4.4
   H2O + H+ + Adenosine -> NH3 + Inosine  (cytosol)

2. inosine:phosphate alpha-D-ribosyltransferase (rxn01358_c0), EC 2.4.2.1
   Phosphate + Inosine <-> Ribose 1-phosphate + HYXN  (cytosol)

3. Deoxyinosine:orthophosphate ribosyltransferase (rxn01985_c0), EC 2.4.2.1
   Phosphate + Deoxyinosine <-> HYXN + deoxyribose-1-phosphate  (cytosol)

4. Deoxyguanosine:orthophosphate ribosyltransferase (rxn01446_c0), EC 2.4.2.1
   Phosphate + Deoxyguanosine <-> Guanine + deoxyribose-1-phosphate  (cytosol)

5. guanosine:phosphate alpha-D-ribosyltransferase (rxn01548_c0), EC 2.4.2.1
   Phosphate + Guanosine <-> Ribose 1-phosphate + Guanine  (cytosol)

6. D-Ribose 1,5-phosphomutase (rxn00778_c0), EC 5.4.2.2, 2.7.5.1
   Ribose 1-phosphate <-> ribose-5-phosphate  (cytosol)

7. Adenosine:phosphate alpha-D-ribosyltransferase (rxn01138_c0), EC 2.4.2.1
   Phosphate + Adenosine <-> Adenine + Ribose 1-phosphate  (cytosol)

8. Deoxyadenosine:orthophosphate ribosyltransferase (rxn01859_c0), EC 2.4.2.1
   Phosphate + Deoxyadenosine <-> Adenine + deoxyribose-1-phosphate  (cytosol)

9. deoxyuridine:orthophosphate 2-deoxy-D-ribosyltransferase (rxn01799_c0), EC 2.4.2.1
   Phosphate + Deoxyuridine <-> Uracil + deoxyribose-1-phosphate  (cytosol)

10. 2-Deoxy-D-ribose 1-phosphate 1,5-phosphomutase (rxn01986_c0), EC 5.4.2.7, 2.7.5.6
   deoxyribose-1-phosphate <-> deoxyribose-5-phosphate  (cytosol)

11. purine-nucleoside:phosphate ribosyltransferase (rxn01684_c0), EC 2.4.2.1
   Phosphate + Nebularine <-> Ribose 1-phosphate + Purine  (cytosol)

12. D-Ribose 1,5-phosphomutase (rxn15115_c0), EC 5.4.2.2, 2.7.5.1
   Ribose 1-phosphate <-> alpha-D-Ribose 5-phosphate  (cytosol)

13. N-Ribosylnicotinamide:orthophosphate ribosyltransferase (rxn01646_c0), EC 2.4.2.1
   Phosphate + N-Ribosylnicotinamide -> H+ + Nicotinamide + Ribose 1-phosphate  (cytosol)

14. Nicotinate D-ribonucleoside:orthophosphate ribosyltransferase (rxn01647_c0), EC 2.4.2.1
   Phosphate + Nicotinate D-ribonucleoside -> H+ + Ribose 1-phosphate + Niacin  (cytosol)

15. Xanthosine:orthophosphate ribosyltransferase (rxn01649_c0), EC 2.4.2.1
   Phosphate + Xanthosine -> Ribose 1-phosphate + XAN  (cytosol)

16. Deoxyadenosine aminohydrolase (rxn01858_c0), EC 3.5.4.4
   H2O + H+ + Deoxyadenosine -> NH3 + Deoxyinosine  (cytosol)